Pseudomonas aeruginosa VRFPA04

Carbohydrate-active enzymes of this genome, by CAZy family (locus or protein name [GenBank protein]).
Taxonomy ID: 1400868
Lineage: cellular organisms; Bacteria; Pseudomonadati; Pseudomonadota; Gammaproteobacteria; Pseudomonadales; Pseudomonadaceae; Pseudomonas; Pseudomonas aeruginosa group; Pseudomonas aeruginosa
Glycoside Hydrolases (GH) in 36 proteins; GlycosylTransferases (GT) in 39 proteins; Polysaccharide Lyases (PL) in 3 proteins; Carbohydrate Esterases (CE) in 4 proteins; Auxiliary Activitys (AA) in 1 proteins; Carbohydrate-Binding Modules (CBM) in 13 proteins

GH3
  P797_21350 [AID85628.1]
  P797_14485 [AID84463.1]
GH13
  P797_16820 [AID84855.1]
  P797_16875 [AID84864.1]
  P797_34615 [AIL00232.1]
GH17+GT2
  P797_11495 [AID83946.1]
GH18+CBM12
  P797_34705 [AIL00246.1]
GH19
  P797_15825 [AID84689.1]
  P797_28380 [AID86826.1]
  P797_09155 [AID83529.1]
GH23
  P797_21425 [AID85643.1]
  P797_20625 [AID85500.1]
  P797_25440 [AID86333.1]
  P797_25240 [AID86297.1]
GH23+CBM50+CBM50+CBM50
  P797_14965 [AID84545.1]
GH37
  P797_18260 (TreA) [AID85096.1]
GH39
  P797_34650 [AIL00237.1]
GH50
  P797_10850 [AID83829.1]
GH73
  P797_11065 [AID83870.1]
GH77
  P797_16880 [AID84865.1]
GH102
  P797_11790 [AID84002.1]
GH103
  P797_11535 [AID83954.1]
  P797_26630 [AID86543.1]
  P797_26670 [AID86550.1]
  P797_33075 [AIL00461.1]
GH166+CE21
  P797_35305 [AIL00311.1]
GH186
  P797_02040 (fragment) [AID82333.1]
GHnc
  P797_17305 [AID84941.1]
  P797_08045 [AID83332.1]
  P797_10490 [AID83765.1]
  P797_08390 [AID83395.1]
  P797_21125 [AID85587.1]
  P797_35940 [AIL00372.1]
GT1
  P797_23820 [AID86050.1]
GT2
  P797_07630 [AID83252.1]
  P797_24105 [AID86098.1]
  P797_03475 [AID82581.1]
  P797_02480 [AID82407.1]
  P797_17320 [AID84944.1]
  P797_10670 [AID83797.1]
  P797_02045 [AID82334.1]
  P797_24045 [AID86088.2]
GT2+GT2
  P797_11120 [AID83881.1]
GT4
  P797_02460 [AID82403.1]
  P797_09365 [AID83569.1]
  P797_06905 (fragment) [AID83169.1]
  P797_17350 [AID84949.1]
  P797_31580 [AID87388.1]
  P797_17345 [AID84948.1]
  P797_17335 [AID84947.1]
  P797_22405 [AID85805.1]
  P797_02430 [AID82397.1]
  P797_21630 [AID85680.1]
  P797_06710 [AID83135.1]
  P797_36715 / P797_36720 [AIL00441.1]
  P797_31590 [AID87389.2]
  P797_31620 [AID87395.2]
GT5
  P797_16890 [AID84867.1]
GT9
  P797_02420 [AID82396.1]
  P797_32625 [AIL00458.1]
GT19
  P797_24585 [AID86180.1]
GT28
  P797_06065 (MurG) [AID83019.1]
GT30
  P797_02540 [AID82418.1]
GT35
  P797_16775 [AID84847.1]
GT51
  P797_29660 (MtgA) [AID87050.1]
  P797_02240 [AID82365.1]
  P797_04460 [AID82742.2]
GT104
  P797_20555 [AID85488.1]
GT119
  P797_06060 [AID83018.1]
  P797_35945 [AIL00373.1]
GT121
  P797_02485 [AID82408.1]
PL5
  P797_24075 (AlgL) [AID86094.1]
PL7
  P797_14785 [AID84518.1]
  P797_11515 [AID83950.1]
CE4
  P797_13275 [AID84255.1]
CE9
  P797_25410 [AID86327.1]
CE11
  P797_06095 [AID83025.1]
AA10+CBM73
  P797_09415 [AID83578.1]
CBM48+GH13
  P797_16885 [AID84866.1]
  P797_16865 [AID84862.1]
  P797_16830 [AID84856.1]
CBM50
  P797_24485 [AID86163.1]
  P797_30180 [AID87138.1]
  P797_00100 [AID82006.1]
  P797_02760 [AID82456.1]
  P797_02890 [AID82477.1]
CBMnc+CBM22
  P797_20180 [AID85426.1]